Gut microbiome atlas model msp_1267: Reactions with no subsystem (part 1 of 2)
Organism: unclassified Ruminococcaceae (metagenomic species pangenome msp_1267)
395 reactions.

1. Raffinose:raffinose alpha-D-galactosyltransferase (rxn00031), EC 2.4.1.166
   2 Melitose <=> Sucrose + 1F-alpha-D-Galactosylraffinose  (cytosol)

2. CoA:NAD+ oxidoreductase (rxn00067), EC 1.8.1.14
   NADH + H+ + CoA-disulfide => NAD + 2 CoA  (cytosol)

3. Triphosphate phosphohydrolase (rxn00106), EC 3.6.1.25, 3.6.1.1
   Phosphate + PPi => H2O + Triphosphate  (cytosol)

4. adenylate kinase (Inorganic triphosphate) (rxn10052), EC 2.7.4.3
   AMP + H+ + Triphosphate <=> ADP + PPi  (cytosol)

5. Adenosine 3',5'-bisphosphate 3'(2')-phosphohydrolase (rxn00137), EC 3.1.3.7
   H2O + Adenosine 3-5-bisphosphate => Phosphate + AMP + H+  (cytosol)

6. S-Adenosyl-L-homocysteine aminohydrolase (rxn00142), EC 3.5.4.28
   NH3 + S-Inosyl-L-homocysteine => H2O + S-Adenosyl-homocysteine + H+  (cytosol)

7. S-adenosyl-L-methionine:cobalt-factor-II C20-methyltransferase (rxn04046), EC 2.1.1.151
   S-Adenosyl-L-methionine + Cobalt-precorrin 2 <=> S-Adenosyl-homocysteine + H+ + Cobalt-precorrin 3  (cytosol)

8. uroporphyrinogen methyltransferase (rxn09557), EC 2.1.1.107
   2 S-Adenosyl-L-methionine + UroporphyrinogenIII <=> 2 S-Adenosyl-homocysteine + 4 H+ + Sirohydrochlorin  (cytosol)

9. sirohydrochlorin ferrochelatase (rxn12221)
   Fe2+ + Sirohydrochlorin <=> 2 H+ + Siroheme  (cytosol)

10. Biomass_Bacteria
   54.613 H2O + 59.98 ATP + 0.001787 NAD + 4.5e-05 NADH + 0.000335 NADPH + 0.000112 NADP + 0.000168 CoA + 0.01128 NH3 + 0.000223 FAD + 0.000223 Pyridoxal phosphate + 0.000223 S-Adenosyl-L-methionine + 0.000279 Acetyl-CoA + 0.2557 L-Glutamate + 0.000223 Heme + 0.003008 Mn2+ + 0.5953 Glycine + 0.003008 Zn2+ + 0.4991 L-Alanine + 0.2091 GTP + 0.3334 L-Lysine + 0.2342 L-Aspartate + 0.000223 GSH + 0.00376 Sulfate + 0.2874 L-Arginine + 0.1298 CTP + 0.2557 L-Glutamine + 0.2097 L-Serine + 0.000223 TPP + 0.003008 Cu2+ + 0.1493 L-Methionine + 0.1401 UTP + 0.004512 Ca2+ + 0.05523 L-Tryptophan + 0.18 L-Phenylalanine + 0.134 L-Tyrosine + 3.1e-05 Malonyl-CoA + 9.8e-05 Succinyl-CoA + 0.08899 L-Cysteine + 0.000223 Tetrahydrofolate + 0.004512 Cl- + 0.4378 L-Leucine + 0.02481 dATP + 0.03327 Putrescine + 0.0921 L-Histidine + 0.000223 5-10-Methylenetetrahydrofolate + 0.2148 L-Proline + 0.2342 L-Asparagine + 0.003008 Co2+ + 0.4119 L-Valine + 0.2465 L-Threonine + 0.000223 10-Formyltetrahydrofolate + 0.000223 Chorismate + 0.000223 Riboflavin + 0.02561 dGTP + 0.007519 Mg + 0.006744 Spermidine + 0.2823 L-Isoleucine + 0.000223 5-Methyltetrahydrofolate + 0.02561 dCTP + 0.02481 TTP + 0.000223 Siroheme + 5.5e-05 Bactoprenyl diphosphate + 0.006767 Fe2+ + 0.006767 fe3 + 0.001345 two linked disacharide tripeptide murein units (uncrosslinked, middle of chain) + 0.000605 two disacharide linked murein units, tripeptide crosslinked tetrapeptide (A2pm->D-ala) (middle of chain) + 0.005381 two linked disacharide tetrapeptide murein units (uncrosslinked, middle of chain) + 0.005448 two disacharide linked murein units, tetrapeptide corsslinked tetrapeptide (A2pm->D-ala) (middle of chain) + 0.000673 three disacharide linked murein units (tetrapeptide crosslinked tetrapeptide (A2pm->D-ala) & tetrapeptide corsslinked tetrapeptide (A2pm->D-ala)) (middle of chain) => 59.81 ADP + 58.8062 Phosphate + 0.7498 PPi + 59.81 H+ + Biomass  (cytosol)

11. D-Glucose-6-phosphate ketol-isomerase (rxn00558), EC 5.3.1.9
   D-glucose-6-phosphate <=> D-fructose-6-phosphate  (cytosol)

12. Pyrophosphate:D-fructose-6-phosphate 1-phosphotransferase (rxn00551), EC 2.7.1.90
   PPi + D-fructose-6-phosphate => Phosphate + H+ + D-fructose-1,6-bisphosphate  (cytosol)

13. CTP:D-fructose-6-phosphate 1-phosphotransferase (rxn00554), EC 2.7.1.11
   CTP + D-fructose-6-phosphate => CDP + D-fructose-1,6-bisphosphate  (cytosol)

14. CTP:pyruvate O2-phosphotransferase (rxn00411), EC 2.7.1.40
   Phosphoenolpyruvate + CDP => Pyruvate + CTP  (cytosol)

15. Cystathionine L-homocysteine-lyase (deaminating) (rxn00950), EC 4.4.1.8
   H2O + Cystathionine <=> NH3 + Pyruvate + Homocysteine  (cytosol)

16. 2-Acetolactate pyruvate-lyase (carboxylating) (rxn02185), EC 2.2.1.6
   TPP + ALCTT <=> Pyruvate + 2-Hydroxyethyl-ThPP  (cytosol)

17. rxn05938, EC 1.2.7.1
   CoA + Pyruvate + Oxidizedferredoxin => CO2 + Acetyl-CoA + H+ + Reducedferredoxin  (cytosol)

18. Acetyl-CoA:maltose O-acetyltransferase (rxn01133), EC 2.3.1.79
   Acetyl-CoA + Maltose => CoA + Acetyl-maltose  (cytosol)

19. Acetyl-CoA:kanamycin-B N6'-acetyltransferase (rxn01379), EC 2.3.1.82
   Acetyl-CoA + Bekanamycin => CoA + H+ + N6'-Acetylkanamycin-B  (cytosol)

20. Acyl-CoA:beta-D-galactoside 6-acetyltransferase (rxn06190), EC 2.3.1.18
   Acetyl-CoA + beta-D-Galactoside => CoA + 6-Acetyl-beta-D-galactoside  (cytosol)

21. Acetyl-CoA:carbon-dioxide ligase (ADP-forming) (rxn06673), EC 6.4.1.2
   Acetyl-CoA + Carboxybiotin-carboxyl-carrier protein => Malonyl-CoA + Holo-[carboxylase]  (cytosol)

22. D-glucose O-acetyltransferase (rxn08607), EC 2.3.1.79
   Acetyl-CoA + D-Glucose => CoA + 6-Acetyl-D-glucose  (cytosol)

23. Acetyl-CoA:histone acetyltransferase (rxn11984), EC 2.3.1.48
   Acetyl-CoA + Histone-L-lysine => CoA + Acetylhistone  (cytosol)

24. acetyl-CoA:phosphinothricin N-acetyltransferase (rxn14279), EC 2.3.1.183
   Acetyl-CoA + Phosphinothricin <=> CoA + N-Acetylphinothricin  (cytosol)

25. L-Glutamate:ferredoxin oxidoreductase (transaminating) (rxn05760), EC 1.4.7.1
   2 L-Glutamate + Oxidizedferredoxin <=> 2-Oxoglutarate + L-Glutamine + 2 H+ + Reducedferredoxin  (cytosol)

26. 4-Hydroxy-L-glutamate:2-oxoglutarate aminotransferase (rxn02339), EC 2.6.1.23, 2.6.1.1
   2-Oxoglutarate + 4-Hydroxy-L-glutamate <=> L-Glutamate + 4-Hydroxy-2-oxoglutarate  (cytosol)

27. 10-Formyltetrahydrofolate:L-glutamate ligase (ADP-forming) (rxn01210), EC 6.3.2.12, 6.3.2.17
   ATP + L-Glutamate + 10-Formyltetrahydrofolate => ADP + Phosphate + H+ + 10-Formyl-THF-L-glutamate  (cytosol)

28. 10-Formyltetrahydrofolyl L-glutamate:L-glutamate gamma-ligase (rxn06882), EC 6.3.2.17
   ATP + L-Glutamate + 10-Formyl-THF-L-glutamate => ADP + Phosphate + H+ + 10-Formyl-THF-polyglutamate  (cytosol)

29. D-Lysine:2-oxoglutarate aminotransferase (rxn11943), EC 2.6.1.21
   2-Oxoglutarate + D-Lysine <=> L-Glutamate + 2-Oxo-6-aminocaproate  (cytosol)

30. Oxalosuccinate:NADP+ oxidoreductase (decarboxylating) (rxn05794), EC 1.1.1.42
   NADPH + CO2 + 2-Oxoglutarate => NADP + 2 H+ + Oxalosuccinate  (cytosol)

31. 2-oxoglutarate synthase (rev) (rxn05939), EC 1.2.7.3
   CO2 + H+ + Succinyl-CoA + Reducedferredoxin <=> CoA + 2-Oxoglutarate + Oxidizedferredoxin  (cytosol)

32. rxn11732, EC 1.1.1.95
   NADH + 2-Oxoglutarate + H+ => NAD + 2-Hydroxyglutarate  (cytosol)

33. Reduced ferredoxin:H+ oxidoreductase (rxn05759), EC 1.12.7.2
   2 Oxidizedferredoxin + H2 => 2 H+ + 2 Reducedferredoxin  (cytosol)

34. 2-oxobutanoate:ferredoxin 2-oxidoreductase (CoA-propionylating) (rxn05940), EC 1.2.7.1, 1.2.7.2
   CoA + 2-Oxobutyrate + Oxidizedferredoxin <=> CO2 + H+ + Propionyl-CoA + Reducedferredoxin  (cytosol)

35. Phosphoenolpyruvate:protein-L-histidine N-pros-phosphotransferase (rxn06200), EC 2.7.3.9
   Pyruvate + H+ + Protein N-pros-phosphohistidine => Phosphoenolpyruvate + Protein histidine  (cytosol)

36. UTP:pyruvate O2-phosphotransferase (rxn00460), EC 2.7.1.40
   UDP + Phosphoenolpyruvate => Pyruvate + UTP  (cytosol)

37. PDH2 (rxn10951), EC 1.2.7.1
   CoA + Pyruvate + FMN + H+ => CO2 + Acetyl-CoA + FMNH2  (cytosol)

38. TMDSf (rxn11007), EC 2.1.1.45
   5-10-Methylenetetrahydrofolate + dUMP + FMNH2 <=> FMN + Tetrahydrofolate + dTMP  (cytosol)

39. 5,6,7,8-Tetrahydrofolate:NAD+ oxidoreductase (rxn00685), EC 1.5.1.3
   NAD + Tetrahydrofolate => NADH + 3 H+ + Folate  (cytosol)

40. 5,6,7,8-Tetrahydrofolate:NADP+ oxidoreductase (rxn00687), EC 1.5.1.3
   NADP + Tetrahydrofolate => NADPH + 3 H+ + Folate  (cytosol)

41. rxn90004, EC 2.7.1.40
   Pyruvate + dCTP <=> Phosphoenolpyruvate + dCDP  (cytosol)

42. ITP:pyruvate O2-phosphotransferase (rxn00517), EC 2.7.1.40
   Phosphoenolpyruvate + IDP => Pyruvate + ITP  (cytosol)

43. rxn90005, EC 2.7.1.40
   Pyruvate + TTP <=> Phosphoenolpyruvate + dTDP  (cytosol)

44. ITP:D-fructose-6-phosphate 1-phosphotransferase (rxn00557), EC 2.7.1.11
   ITP + D-fructose-6-phosphate => IDP + D-fructose-1,6-bisphosphate  (cytosol)

45. adentylate kinase (ITP) (rxn08067), EC 2.7.4.3
   AMP + ITP <=> ADP + IDP  (cytosol)

46. ITP:Sedoheptulose 7-phosphate 1-phosphotransferase (rxn01348), EC 2.7.1.11
   ITP + Sedoheptulose7-phosphate => IDP + Sedoheptulose 1,7-bisphosphate  (cytosol)

47. UTP:D-fructose-6-phosphate 1-phosphotransferase (rxn00556), EC 2.7.1.11
   UTP + D-fructose-6-phosphate => UDP + D-fructose-1,6-bisphosphate  (cytosol)

48. UTP:Sedoheptulose 7-phosphate 1-phosphotransferase (rxn01347), EC 2.7.1.11
   UTP + Sedoheptulose7-phosphate => UDP + Sedoheptulose 1,7-bisphosphate  (cytosol)

49. UDP-N-acetylglucosamine diphosphorylase (rxn09486), EC 2.7.7.23
   UTP + N-Acetyl-D-glucosamine1-phosphate <=> PPi + UDP-N-acetyl-D-galactosamine  (cytosol)

50. (S)-2-Aceto-2-hydroxybutanoate pyruvate-lyase (carboxylating) (rxn03194), EC 2.2.1.6
   2-Oxobutyrate + 2-Hydroxyethyl-ThPP => TPP + 2-Aceto-2-hydroxybutanoate  (cytosol)

51. D-xylulose-5-phosphate:thiamin diphosphate (rxn04676), EC 2.2.1.1, 2.2.1.3
   TPP + D-Xylulose5-phosphate <=> Glyceraldehyde3-phosphate + 2-(1,2-Dihydroxyethyl)-TPP  (cytosol)

52. D-Sedoheptulose-7-phosphate:thiamin diphosphate (rxn04678), EC 2.2.1.1
   TPP + Sedoheptulose7-phosphate <=> ribose-5-phosphate + 2-(1,2-Dihydroxyethyl)-TPP  (cytosol)

53. thiamin diphosphatase, extracellular (rxn09632), EC 3.1.3.2
   2 H2O + TPP => 2 Phosphate + 2 H+ + Thiamin  (cytosol)

54. CTP:Sedoheptulose 7-phosphate 1-phosphotransferase (rxn01346), EC 2.7.1.11
   CTP + Sedoheptulose7-phosphate => CDP + Sedoheptulose 1,7-bisphosphate  (cytosol)

55. CDP-diacylglycerol synthetase (n-C12:0) (rxn08306), EC 2.7.7.41
   CTP + 1,2-didodecanoyl-sn-glycerol 3-phosphate <=> PPi + CDP-1,2-didodecanoylglycerol  (cytosol)

56. Phosphatidylglycerol synthase (n-C12:0) (rxn09108), EC 2.7.8.5
   Glycerol-3-phosphate + CDP-1,2-didodecanoylglycerol <=> CMP + Phosphatidylglycerophosphate didodecanoyl  (cytosol)

57. CDP-diacylglycerol synthetase (n-C14:0) (rxn08307), EC 2.7.7.41
   CTP + 1,2-ditetradecanoyl-sn-glycerol 3-phosphate <=> PPi + CDP-1,2-ditetradecanoylglycerol  (cytosol)

58. Phosphatidylglycerol synthase (n-C14:0) (rxn09109), EC 2.7.8.5
   Glycerol-3-phosphate + CDP-1,2-ditetradecanoylglycerol <=> CMP + Phosphatidylglycerophosphate ditetradecanoyl  (cytosol)

59. CDP-diacylglycerol synthetase (n-C14:1) (rxn08308), EC 2.7.7.41
   CTP + 1,2-ditetradec-7-enoyl-sn-glycerol 3-phosphate <=> PPi + CDP-1,2-ditetradec-7-enoylglycerol  (cytosol)

60. Phosphatidylglycerol synthase (n-C14:1) (rxn09110), EC 2.7.8.5
   Glycerol-3-phosphate + CDP-1,2-ditetradec-7-enoylglycerol <=> CMP + Phosphatidylglycerophosphate ditetradec-7-enoyl  (cytosol)

61. CDP-diacylglycerol synthetase (n-C16:0) (rxn08309), EC 2.7.7.41
   CTP + 1,2-dihexadecanoyl-sn-glycerol 3-phosphate <=> PPi + CDP-1,2-dihexadecanoylglycerol  (cytosol)

62. Phosphatidylglycerol synthase (n-C16:0) (rxn09111), EC 2.7.8.5
   Glycerol-3-phosphate + CDP-1,2-dihexadecanoylglycerol => CMP + Phosphatidylglycerophosphate dihexadecanoyl  (cytosol)

63. CDP-diacylglycerol synthetase (n-C16:1) (rxn08310), EC 2.7.7.41
   CTP + 1,2-dihexadec-9-enoyl-sn-glycerol 3-phosphate <=> PPi + CDP-1,2-dihexadec-9-enoylglycerol  (cytosol)

64. Phosphatidylglycerol synthase (n-C16:1) (rxn09112), EC 2.7.8.5
   Glycerol-3-phosphate + CDP-1,2-dihexadec-9-enoylglycerol <=> CMP + Phosphatidylglycerophosphate dihexadec-9-enoyl  (cytosol)

65. CDP-diacylglycerol synthetase (n-C18:0) (rxn08311), EC 2.7.7.41
   CTP + 1,2-dioctadecanoyl-sn-glycerol 3-phosphate <=> PPi + CDP-1,2-dioctadecanoylglycerol  (cytosol)

66. Phosphatidylglycerol synthase (n-C18:0) (rxn09113), EC 2.7.8.5
   Glycerol-3-phosphate + CDP-1,2-dioctadecanoylglycerol <=> CMP + Phosphatidylglycerophosphate dioctadecanoyl  (cytosol)

67. CDP-diacylglycerol synthetase (n-C18:1) (rxn08312), EC 2.7.7.41
   CTP + 1,2-dioctadec-11-enoyl-sn-glycerol 3-phosphate <=> PPi + CDP-1,2-dioctadec-11-enoylglycerol  (cytosol)

68. Phosphatidylglycerol synthase (n-C18:1) (rxn09114), EC 2.7.8.5
   Glycerol-3-phosphate + CDP-1,2-dioctadec-11-enoylglycerol <=> CMP + Phosphatidylglycerophosphate dioctadec-11-enoyl  (cytosol)

69. ribonucleoside-triphosphate reductase (CTP) (flavodoxin) (rxn09237)
   CTP + flavodoxin (reduced) <=> H2O + dCTP + flavodoxin (oxidized)  (cytosol)

70. flavodoxin reductase (NADPH) (rxn08519), EC 1.18.1.2
   NADPH + H+ + flavodoxin (oxidized) <=> NADP + flavodoxin (reduced)  (cytosol)

71. ribonucleoside-triphosphate reductase (ATP) (flavodoxin) (rxn09235)
   ATP + flavodoxin (reduced) <=> H2O + dATP + flavodoxin (oxidized)  (cytosol)

72. rxn90003, EC 2.7.2.3
   H+ + dATP + 3-Phosphoglycerate <=> dADP + 1,3-Bisphospho-D-glycerate  (cytosol)

73. rxn90002, EC 2.7.2.3
   H+ + 3-Phosphoglycerate + dGTP <=> 1,3-Bisphospho-D-glycerate + dGDP  (cytosol)

74. mevalonate kinase (ctp) (rxn09616), EC 2.7.1.36
   CTP + Mevalonic acid => CDP + 5-phosphomevalonate  (cytosol)

75. phosphopantothenate-cysteine ligase (rxn10003), EC 6.3.2.5
   CTP + L-Cysteine + 4-phosphopantothenate => Phosphate + H+ + CDP + (R)-4'-Phosphopantothenoyl-L-cysteine  (cytosol)

76. isoheptadecanoyl-phosphatidate cytidylyltransferase (rxn10220), EC 2.7.7.41
   CTP + 1,2-diisoheptadecanoyl-sn-glycerol 3-phosphate <=> PPi + CDP-1,2-diisoheptadecanoylglycerol  (cytosol)

77. isoheptadecanoyl-CDPdiacylglycerol:sn-glycerol-3-phosphate 3-phosphatidyltransferase (rxn10259), EC 2.7.8.5
   Glycerol-3-phosphate + CDP-1,2-diisoheptadecanoylglycerol => CMP + Diisoheptadecanoylphosphatidylglycerophosphate  (cytosol)

78. anteisoheptadecanoyl-phosphatidate cytidylyltransferase (rxn10221), EC 2.7.7.41
   CTP + 1,2-dianteisoheptadecanoyl-sn-glycerol 3-phosphate <=> PPi + CDP-1,2-dianteisoheptadecanoylglycerol  (cytosol)

79. anteisoheptadecanoyl-CDPdiacylglycerol:sn-glycerol-3-phosphate 3-phosphatidyltransferase (rxn10260), EC 2.7.8.5
   Glycerol-3-phosphate + CDP-1,2-dianteisoheptadecanoylglycerol => CMP + Dianteisoheptadecanoylphosphatidylglycerophosphate  (cytosol)

80. isotetradecanoyl-phosphatidate cytidylyltransferase (rxn10222), EC 2.7.7.41
   CTP + 1,2-diisotetradecanoyl-sn-glycerol 3-phosphate <=> PPi + CDP-1,2-diisotetradecanoylglycerol  (cytosol)

81. isotetradecanoyl-CDPdiacylglycerol:sn-glycerol-3-phosphate 3-phosphatidyltransferase (rxn10261), EC 2.7.8.5
   Glycerol-3-phosphate + CDP-1,2-diisotetradecanoylglycerol => CMP + Diisotetradecanoylphosphatidylglycerophosphate  (cytosol)

82. isopentadecanoyl-phosphatidate cytidylyltransferase (rxn10223), EC 2.7.7.41
   CTP + 1,2-diisopentadecanoyl-sn-glycerol 3-phosphate <=> PPi + CDP-1,2-diisopentadecanoylglycerol  (cytosol)

83. isopentadecanoyl-CDPdiacylglycerol:sn-glycerol-3-phosphate 3-phosphatidyltransferase (rxn10262), EC 2.7.8.5
   Glycerol-3-phosphate + CDP-1,2-diisopentadecanoylglycerol => CMP + Diisopentadecanoylphosphatidylglycerophosphate  (cytosol)

84. anteisopentadecanoyl-phosphatidate cytidylyltransferase (rxn10224), EC 2.7.7.41
   CTP + 1,2-dianteisopentadecanoyl-sn-glycerol 3-phosphate <=> PPi + CDP-1,2-dianteisopentadecanoylglycerol  (cytosol)

85. anteisopentadecanoyl-CDPdiacylglycerol:sn-glycerol-3-phosphate 3-phosphatidyltransferase (rxn10263), EC 2.7.8.5
   Glycerol-3-phosphate + CDP-1,2-dianteisopentadecanoylglycerol => CMP + Dianteisopentadecanoylphosphatidylglycerophosphate  (cytosol)

86. isohexadecanoyl-phosphatidate cytidylyltransferase (rxn10225), EC 2.7.7.41
   CTP + 1,2-diisohexadecanoyl-sn-glycerol 3-phosphate <=> PPi + CDP-1,2-diisohexadecanoylglycerol  (cytosol)

87. isohexadecanoyl-CDPdiacylglycerol:sn-glycerol-3-phosphate 3-phosphatidyltransferase (rxn10264), EC 2.7.8.5
   Glycerol-3-phosphate + CDP-1,2-diisohexadecanoylglycerol => CMP + Diisohexadecanoylphosphatidylglycerophosphate  (cytosol)

88. D-Mannose-6-phosphate ketol-isomerase (rxn00559), EC 5.3.1.8
   D-mannose-6-phosphate <=> D-fructose-6-phosphate  (cytosol)

89. trans-1,2-dihydrobenzene-1,2-diol:NADP+ oxidoreductase (rxn00585), EC 1.3.1.20
   NADP + trans-1,2-Dihydrobenzene-1,2-diol => NADPH + H+ + Catechol  (cytosol)

90. Glycerophosphodiester glycerophosphohydrolase (rxn00622), EC 3.1.4.46
   H2O + Glycerophosphodiester => Alcohol + Glycerol-3-phosphate  (cytosol)

91. thiol-containing-reductant:hydroperoxide oxidoreductase (rxn12013), EC 1.11.1.15
   H2O + Alcohol + R-S-S-R => 2 RSH + ROOH  (cytosol)

92. thiol-containing-reductant:hydroperoxide oxidoreductase (rxn07199), EC 1.11.1.15
   2 RSH + ROOH <=> H2O + ROH + R-S-S-R  (cytosol)

93. G3POA_BS (rxn05269), EC 2.3.1.15
   Glycerol-3-phosphate + 0.1 Palmitoyl-CoA + 0.03 strcoa + 0.03 Myristoyl-CoA + 0.07 fa11coa + 0.17 fa12coa + 0.01 fa1coa + 0.2 fa3coa + 0.34 fa4coa + 0.05 fa6coa <=> CoA + 0.01 1ag3p_BS  (cytosol)

94. glycerol-3-phosphate O-acyltransferase (rxn10410), EC 2.3.1.15
   Glycerol-3-phosphate + 0.1 Palmitoyl-CoA + 0.03 strcoa + 0.03 Myristoyl-CoA + 0.07 Iso-C17:0 CoA + 0.17 Anteiso-C17:0 CoA + 0.01 Iso-C14:0 CoA + 0.2 Iso-C15:0 CoA + 0.34 Anteiso-C15:0 CoA + 0.05 Iso-C16:0 CoA <=> CoA + 0.01 1ag3p_BS  (cytosol)

95. glycerol-3-phosphate acyltransferase (C12:0) (rxn08546), EC 2.3.1.15
   Glycerol-3-phosphate + Dodecanoyl-ACP => ACP + 1-dodecanoyl-sn-glycerol 3-phosphate  (cytosol)

96. tetradecanoyl-ACP:[acyl-carrier-protein] transferase (rxn05457), EC 2.3.1.1
   CoA + Myristoyl-ACP <=> Myristoyl-CoA + ACP  (cytosol)

97. myristoyl-glycerol-3-phosphate O-acyltransferase (rxn10203), EC 2.3.1.15
   Glycerol-3-phosphate + Myristoyl-CoA => CoA + 1-tetradecanoyl-sn-glycerol 3-phosphate  (cytosol)

98. 1-tetradecanoyl-sn-glycerol 3-phosphate O-acyltransferase (n-C14:0) (rxn08084), EC 2.3.1.51
   Myristoyl-ACP + 1-tetradecanoyl-sn-glycerol 3-phosphate => ACP + 1,2-ditetradecanoyl-sn-glycerol 3-phosphate  (cytosol)

99. 1-tetradec-7-enoyl-sn-glycerol 3-phosphate O-acyltransferase (n-C14:1) (rxn08085), EC 2.3.1.51
   Tetradecenoyl-ACP + 1-tetradec-7-enoyl-sn-glycerol 3-phosphate <=> ACP + 1,2-ditetradec-7-enoyl-sn-glycerol 3-phosphate  (cytosol)

100. 1-octadec-7-enoyl-sn-glycerol 3-phosphate O-acyltransferase (n-C18:1) (rxn08089), EC 2.3.1.51
   Octadecenoyl-ACP + 1-octadec-11-enoyl-sn-glycerol 3-phosphate <=> ACP + 1,2-dioctadec-11-enoyl-sn-glycerol 3-phosphate  (cytosol)

101. glycerol-3-phosphate acyltransferase (C14:1) (rxn08548), EC 2.3.1.15
   Glycerol-3-phosphate + Tetradecenoyl-ACP <=> ACP + 1-tetradec-7-enoyl-sn-glycerol 3-phosphate  (cytosol)

102. glycerol-3-phosphate acyltransferase (C18:1) (rxn08552), EC 2.3.1.15
   Glycerol-3-phosphate + Octadecenoyl-ACP <=> ACP + 1-octadec-11-enoyl-sn-glycerol 3-phosphate  (cytosol)

103. Lysophospholipase L1 (2-acylglycerophosphotidate, n-C18:1) (periplasm) (rxn08802), EC 3.1.1.5
   H2O + 1-octadec-11-enoyl-sn-glycerol 3-phosphate => H+ + Glycerol-3-phosphate + octadecenoate  (cytosol)

104. glycerol-3-phosphate acyltransferase (C14:0) (rxn08547), EC 2.3.1.15
   Glycerol-3-phosphate + Myristoyl-ACP => ACP + 1-tetradecanoyl-sn-glycerol 3-phosphate  (cytosol)

105. Lysophospholipase L1 (2-acylglycerophosphotidate, n-C14:0) (periplasm) (rxn08797), EC 3.1.1.5
   H2O + 1-tetradecanoyl-sn-glycerol 3-phosphate => H+ + Glycerol-3-phosphate + Myristic acid  (cytosol)

106. glycerol-3-phosphate acyltransferase (C16:0) (rxn08549), EC 2.3.1.15
   Glycerol-3-phosphate + Palmitoyl-ACP => ACP + 1-hexadecanoyl-sn-glycerol 3-phosphate  (cytosol)

107. 1-hexadecanoyl-sn-glycerol 3-phosphate O-acyltransferase (n-C16:0) (rxn08086), EC 2.3.1.51
   Palmitoyl-ACP + 1-hexadecanoyl-sn-glycerol 3-phosphate => ACP + 1,2-dihexadecanoyl-sn-glycerol 3-phosphate  (cytosol)

108. Lysophospholipase L1 (2-acylglycerophosphotidate, n-C16:0) (periplasm) (rxn08799), EC 3.1.1.5
   H2O + 1-hexadecanoyl-sn-glycerol 3-phosphate => H+ + Glycerol-3-phosphate + Palmitate  (cytosol)

109. glycerol-3-phosphate acyltransferase (C16:1) (rxn08550), EC 2.3.1.15
   Glycerol-3-phosphate + Hexadecenoyl-ACP => ACP + 1-hexadec-9-enoyl-sn-glycerol 3-phosphate  (cytosol)

110. 1-hexadec-7-enoyl-sn-glycerol 3-phosphate O-acyltransferase (n-C16:1) (rxn08087), EC 2.3.1.51
   Hexadecenoyl-ACP + 1-hexadec-9-enoyl-sn-glycerol 3-phosphate => ACP + 1,2-dihexadec-9-enoyl-sn-glycerol 3-phosphate  (cytosol)

111. Lysophospholipase L1 (2-acylglycerophosphotidate, n-C16:1) (periplasm) (rxn08800), EC 3.1.1.5
   H2O + 1-hexadec-9-enoyl-sn-glycerol 3-phosphate => H+ + Glycerol-3-phosphate + hexadecenoate  (cytosol)

112. glycerol-3-phosphate acyltransferase (C18:0) (rxn08551), EC 2.3.1.15
   Glycerol-3-phosphate + Octadecanoyl-ACP => ACP + 1-octadecanoyl-sn-glycerol 3-phosphate  (cytosol)

113. 1-octadecanoyl-sn-glycerol 3-phosphate O-acyltransferase (n-C18:0) (rxn08088), EC 2.3.1.51
   Octadecanoyl-ACP + 1-octadecanoyl-sn-glycerol 3-phosphate => ACP + 1,2-dioctadecanoyl-sn-glycerol 3-phosphate  (cytosol)

114. Lysophospholipase L1 (2-acylglycerophosphotidate, n-C18:0) (periplasm) (rxn08801), EC 3.1.1.5
   H2O + 1-octadecanoyl-sn-glycerol 3-phosphate => H+ + Glycerol-3-phosphate + ocdca  (cytosol)

115. palmitoyl-glycerol-3-phosphate O-acyltransferase (rxn10202), EC 2.3.1.15
   Glycerol-3-phosphate + Palmitoyl-CoA => CoA + 1-hexadecanoyl-sn-glycerol 3-phosphate  (cytosol)

116. palmitoyl-1-acylglycerol-3-phosphate O-acyltransferase (rxn10211), EC 2.3.1.51
   Palmitoyl-CoA + 1-hexadecanoyl-sn-glycerol 3-phosphate => CoA + 1,2-dihexadecanoyl-sn-glycerol 3-phosphate  (cytosol)

117. isoheptadecanoyl-glycerol-3-phosphate O-acyltransferase (rxn10205), EC 2.3.1.15
   Glycerol-3-phosphate + fa11coa => CoA + 1-isoheptadecanoyl-sn-glycerol 3-phosphate  (cytosol)

118. isoheptadecanoyl-1-acylglycerol-3-phosphate O-acyltransferase (rxn10214), EC 2.3.1.51
   fa11coa + 1-isoheptadecanoyl-sn-glycerol 3-phosphate => CoA + 1,2-diisoheptadecanoyl-sn-glycerol 3-phosphate  (cytosol)

119. anteisoheptadecanoyl-glycerol-3-phosphate O-acyltransferase (rxn10206), EC 2.3.1.15
   Glycerol-3-phosphate + fa12coa => CoA + 1-anteisoheptadecanoyl-sn-glycerol 3-phosphate  (cytosol)

120. anteisoheptadecanoyl-1-acylglycerol-3-phosphate O-acyltransferase (rxn10215), EC 2.3.1.51
   fa12coa + 1-anteisoheptadecanoyl-sn-glycerol 3-phosphate => CoA + 1,2-dianteisoheptadecanoyl-sn-glycerol 3-phosphate  (cytosol)

121. isotetradecanoyl-glycerol-3-phosphate O-acyltransferase (rxn10207), EC 2.3.1.15
   Glycerol-3-phosphate + fa1coa => CoA + 1-isotetradecanoyl-sn-glycerol 3-phosphate  (cytosol)

122. isotetradecanoyl-1-acylglycerol-3-phosphate O-acyltransferase (rxn10216), EC 2.3.1.51
   fa1coa + 1-isotetradecanoyl-sn-glycerol 3-phosphate => CoA + 1,2-diisotetradecanoyl-sn-glycerol 3-phosphate  (cytosol)

123. isopentadecanoyl-glycerol-3-phosphate O-acyltransferase (rxn10208), EC 2.3.1.15
   Glycerol-3-phosphate + fa3coa => CoA + 1-isopentadecanoyl-sn-glycerol 3-phosphate  (cytosol)

124. isopentadecanoyl-1-acylglycerol-3-phosphate O-acyltransferase (rxn10217), EC 2.3.1.51
   fa3coa + 1-isopentadecanoyl-sn-glycerol 3-phosphate => CoA + 1,2-diisopentadecanoyl-sn-glycerol 3-phosphate  (cytosol)

125. anteisopentadecanoyl-glycerol-3-phosphate O-acyltransferase (rxn10209), EC 2.3.1.15
   Glycerol-3-phosphate + fa4coa => CoA + 1-anteisopentadecanoyl-sn-glycerol 3-phosphate  (cytosol)

126. anteisopentadecanoyl-1-acylglycerol-3-phosphate O-acyltransferase (rxn10218), EC 2.3.1.51
   fa4coa + 1-anteisopentadecanoyl-sn-glycerol 3-phosphate => CoA + 1,2-dianteisopentadecanoyl-sn-glycerol 3-phosphate  (cytosol)

127. isohexadecanoyl-glycerol-3-phosphate O-acyltransferase (rxn10210), EC 2.3.1.15
   Glycerol-3-phosphate + fa6coa => CoA + 1-isohexadecanoyl-sn-glycerol 3-phosphate  (cytosol)

128. isohexadecanoyl-1-acylglycerol-3-phosphate O-acyltransferase (rxn10219), EC 2.3.1.51
   fa6coa + 1-isohexadecanoyl-sn-glycerol 3-phosphate => CoA + 1,2-diisohexadecanoyl-sn-glycerol 3-phosphate  (cytosol)

129. fatty-acid-CoA ligase (octadecanoate transport via vectoral Co-A coupling) (rxn08454), EC 6.2.1.3
   ATP + CoA + H+ + ocdca => PPi + AMP + strcoa  (cytosol)

130. stearoyl-1-acylglycerol-3-phosphate O-acyltransferase (rxn10213), EC 2.3.1.51
   strcoa + 1-octadecanoyl-sn-glycerol 3-phosphate => CoA + 1,2-dioctadecanoyl-sn-glycerol 3-phosphate  (cytosol)

131. fatty-acid-CoA ligase (hexadecenoate transport via vectoral Co-A coupling) (rxn08453), EC 6.2.1.3
   ATP + CoA + H+ + hexadecenoate => PPi + AMP + Hexadecenoyl-CoA  (cytosol)

132. myristoyl-1-acylglycerol-3-phosphate O-acyltransferase (rxn10212), EC 2.3.1.51
   Myristoyl-CoA + 1-tetradecanoyl-sn-glycerol 3-phosphate => CoA + 1,2-ditetradecanoyl-sn-glycerol 3-phosphate  (cytosol)

133. fatty-acid-CoA ligase (octadecenoate transport via vectoral Co-A coupling) (rxn08455), EC 6.2.1.3
   ATP + CoA + H+ + octadecenoate => PPi + AMP + Octadecenoyl-CoA  (cytosol)

134. Lysophospholipase L1 (2-acylglycerophosphotidate, n-C14:1) (periplasm) (rxn08798), EC 3.1.1.5
   H2O + 1-tetradec-7-enoyl-sn-glycerol 3-phosphate => H+ + Glycerol-3-phosphate + tetradecenoate  (cytosol)

135. fatty-acid-CoA ligase (tetradecenoate transport via vectoral Co-A coupling) (rxn08451), EC 6.2.1.3
   ATP + CoA + H+ + tetradecenoate => PPi + AMP + Tetradecenoyl-CoA  (cytosol)

136. 1-tetradecanoyl-sn-glycerol 3-phosphate O-acyltransferase (n-C12:0) (rxn08083), EC 2.3.1.51
   Dodecanoyl-ACP + 1-dodecanoyl-sn-glycerol 3-phosphate => ACP + 1,2-didodecanoyl-sn-glycerol 3-phosphate  (cytosol)

137. Lysophospholipase L1 (2-acylglycerophosphotidate, n-C12:0) (periplasm) (rxn08796), EC 3.1.1.5
   H2O + 1-dodecanoyl-sn-glycerol 3-phosphate => H+ + Glycerol-3-phosphate + ddca  (cytosol)

138. fatty-acid-CoA ligase (dodecanoate transport via vectoral Co-A coupling) (rxn08449), EC 6.2.1.3
   ATP + CoA + H+ + ddca => PPi + AMP + Lauroyl-CoA  (cytosol)

139. 2-Methyl-3-oxopropanoate:NAD+ oxidoreductase (CoA-propanoylating) (rxn00671), EC 1.2.1.27
   NAD + CoA + 3-Oxo-2-methylpropanoate => NADH + CO2 + Propionyl-CoA  (cytosol)

140. sn-Glycero-3-phospho-1-inositol glycerophosphohydrolase (rxn00889), EC 3.1.4.44, 3.1.4.46
   H2O + sn-glycero-3-Phospho-1-inositol => Glycerol-3-phosphate + L-Inositol  (cytosol)

141. 5-Methyltetrahyfrofolate:(acceptor) oxidoreductase (rxn00909), EC 1.5.1.20, 1.7.99.5
   5-10-Methylenetetrahydrofolate + FADH2 <=> FAD + 5-Methyltetrahydrofolate  (cytosol)

142. S-(5-deoxy-D-ribos-5-yl)-L-homocysteine homocysteine-lyase (rxn00955), EC 4.4.1.21
   H2O + S-Ribosylhomocysteine => D-Ribose + Homocysteine  (cytosol)

143. citrate hydro-lyase (rxn00973), EC 4.2.1.3
   Citrate <=> Isocitrate  (cytosol)

144. Lactose 6-phosphate galactohydrolase (rxn01228), EC 3.2.1.23
   H2O + Lactose-6-phosphate => Phosphate + H+ + LACT  (cytosol)

145. Lactose galactohydrolase (rxn00816), EC 3.2.1.108, 3.2.1.23
   H2O + LACT => D-Glucose + Galactose  (cytosol)

146. Amylomaltase (maltohexaose) (rxn08129), EC 2.4.1.25
   Maltose + Maltohexaose <=> D-Glucose + Maltoheptaose  (cytosol)

147. Glucokinase (rxn09502), EC 2.7.1.2
   ATP + D-Glucose => ADP + beta-D-Glucose 6-phosphate  (cytosol)

148. beta-glucosidase (methyl-alpha-D-glucoside) (rxn09978), EC 3.2.1.21
   H2O + alpha-Methyl-D-glucoside <=> D-Glucose + Methanol  (cytosol)

149. beta-glucosidase (rxn09979), EC 3.2.1.21
   H2O + beta-Methylglucoside <=> D-Glucose + Methanol  (cytosol)

150. aldose-1-epimerase (rxn08582), EC 5.1.3.3
   beta D-Galactose <=> Galactose  (cytosol)

151. butanoate:NAD+ delta2-oxidoreductase (rxn01237), EC 1.3.1.31
   NADH + H+ + 2-Butenoate => NAD + Butyrate  (cytosol)

152. Isomaltose 6-alpha-D-glucanohydrolase (rxn01259), EC 3.2.1.10
   H2O + Brachiose => 2 D-Glucose  (cytosol)

153. Pyrimidine-5'-nucleotide phosphoribo(deoxyribo)hydrolase (rxn01562), EC 3.2.2.10
   H2O + Pyrimidine 5'-nucleotide => 3 H+ + ribose-5-phosphate + Pyrimidine  (cytosol)

154. Purine nucleoside:orthophosphate ribosyltransferase (rxn01684), EC 2.4.2.1
   Phosphate + H+ + Nebularine <=> Purine + Ribose 1-phosphate  (cytosol)

155. Shikimate:NADP+ 5-oxidoreductase (rxn01741), EC 1.1.1.25
   NADPH + H+ + 5-Dehydroshikimate => NADP + Shikimate  (cytosol)

156. Cyclopentanol:NAD+ oxidoreductase (rxn01855), EC 1.1.1.163
   NADH + H+ + Cyclopentanone => NAD + Cyclopentanol  (cytosol)

157. Glutaryl-CoA:dihydrolipoamide S-succinyltransferase (rxn01873), EC 2.3.1.61
   Glutaryl-CoA + Dihydrolipoamide <=> CoA + S-Glutaryldihydrolipoamide  (cytosol)

158. 2-Acyl-sn-glycero-3-phosphocholine acylhydrolase (rxn01982), EC 3.1.1.5
   H2O + 3-Lysolecithin => Carboxylic acid + H+ + Glycerophosphocholine  (cytosol)

159. D-O-Phosphoserine phosphohydrolase (rxn02046), EC 3.1.3.3
   H2O + D-O-Phosphoserine => Phosphate + H+ + D-Serine  (cytosol)

160. dTDPglucose 4-epimerase (rxn02138), EC 5.1.3.2
   dTDPglucose <=> dTDP-galactose  (cytosol)

161. 2-Acetolactate methylmutase (rxn02187), EC 5.4.99.3, 1.1.1.86
   2-Oxo-3-hydroxyisovalerate => ALCTT  (cytosol)

162. Hydrogen selenide:NADP+ oxidoreductase (rxn02570), EC 1.8.1.2
   4 NADPH + 2 H+ + Selenite => 3 H2O + 4 NADP + Selenide  (cytosol)

163. Galactosylglycerol galactohydrolase (rxn02581), EC 3.2.1.23
   H2O + Galactosylglycerol => Glycerol + Galactose  (cytosol)

164. Digalactosylceramide galactohydrolase (rxn02822), EC 3.2.1.22
   H2O + Digalactosylceramide => Galactose + Cerebroside  (cytosol)

165. N-Acetylmuramoyl-Ala amidohydrolase (rxn02875), EC 3.5.1.28
   H2O + N-Acetylmuramoyl-Ala <=> L-Alanine + N-Acetyl-D-muramoate  (cytosol)

166. N-Acetylmuramoyl-Ala amidohydrolase (rxn14346), EC 3.5.1.28
   H2O + N-Acetylmuramoyl-Ala <=> L-Alanine + N-Acetylmuramate  (cytosol)

167. Trihexosylceramide N-acetylhexosaminohydrolase (rxn02922), EC 3.2.1.52
   H2O + Globoside => N-Acetyl-D-chondrosamine + Trihexosylceramide  (cytosol)

168. (S)-4-Amino-5-oxopentanoate:NADP+ 5-oxidoreductase (rxn02990), EC 1.2.1.41
   NADP + Phosphate + L-Glutamate1-semialdehyde <=> NADPH + L-Glutamyl 1-phosphate  (cytosol)

169. Glycodeoxycholate amidohydrolase (rxn03094), EC 3.5.1.24
   H2O + Glycodeoxycholate <=> Glycine + Deoxycholate  (cytosol)

170. thiazole phosphate synthesis (xylulose 5-phosphate), yeast-specific (rxn09631)
   Glycine + H+ + L-Cysteine + D-Xylulose5-phosphate + O-Acetyl-L-homoserine => 3 H2O + CO2 + NH3 + Pyruvate + Acetate + GABA + 4-Methyl-5--2-phosphoethyl-thiazole  (cytosol)

171. O-Acetylhomoserine succinate-lyase (adding cysteine) (rxn03382), EC 2.5.1.48
   Selenocysteine + O-Acetylhomoserine <=> Acetate + H+ + Selenocystathionine  (cytosol)

172. Selenocystathionine Lysteine-lyase (deaminating) (rxn03374), EC 4.4.1.1
   H2O + Selenocystathionine <=> NH3 + 2-Oxobutyrate + Selenocysteine  (cytosol)

173. acetyl-phosphate ammonia:thioredoxin disulfide (rxn11676), EC 1.21.4.2
   Phosphate + Glycine + 2 H+ + trdrd => H2O + NH3 + Acetylphosphate + trdox  (cytosol)

174. acetyl-phosphate methylamine:thioredoxin disulfide (rxn11677), EC 1.21.4.3
   H2O + Methanamine + Acetylphosphate + trdox <=> Phosphate + 2 H+ + Sarcosine + trdrd  (cytosol)

175. cysteine synthase (Thiosulfate) (rxn05733), EC 4.2.99.8, 2.5.1.47, 2.5.1.49
   H2S2O3 + O-Acetyl-L-serine + trdrd => Acetate + Sulfite + L-Cysteine + trdox  (cytosol)

176. O-Succinyl-L-homoserine succinate-lyase (adding cysteine) (rxn01816), EC 2.5.1.48, 4.2.99.9
   Succinate + Cystathionine <=> L-Cysteine + O-Succinyl-L-homoserine  (cytosol)

177. 2'-Deoxyribonucleoside diphosphate:oxidized-thioredoxin (rxn06641), EC 1.17.4.1
   trdrd + Ribonucleoside diphosphate => H2O + 2'-Deoxyribonucleoside diphosphate + trdox  (cytosol)

178. 2'-Deoxyribonucleoside triphosphate:oxydized-thioredoxin (rxn06648), EC 1.17.4.2
   Ribonucleoside triphosphate + trdrd => H2O + 2'-Deoxyribonucleoside triphosphate + trdox  (cytosol)

179. acetyl-phosphate trimethylamine:thioredoxin disulfide (rxn11678), EC 1.21.4.4
   Phosphate + 2 H+ + BET + trdrd => H2O + Acetylphosphate + (CH3)3N + trdox  (cytosol)

180. Taurodeoxycholate amidohydrolase (rxn03095), EC 3.5.1.24
   H2O + Taurodeoxycholate <=> Taurine + Deoxycholate  (cytosol)

181. 1-(1-Alkenyl)-sn-glycero-3-phosphocholine acylhydrolase (rxn03102), EC 3.1.1.5
   H2O + 1-Alkenylglycerophosphocholine => H+ + Glycerophosphocholine + Alkenate  (cytosol)

182. UDPgalactose:beta-D-galactosyl-1,4-N-acetyl-D-glucosamine (rxn03123), EC 2.4.1.87
   UDP-galactose + N-Acetyllactosamine <=> UDP + alpha-D-Galactosyl-1,3-beta-D-galactosyl-1,4-N-acetyl-D-glucosamine  (cytosol)

183. UDPgalactose:beta-D-galactosyl-beta-1,4-N-acetyl-D-glucosaminyl- (rxn03158), EC 2.4.1.87
   UDP-galactose + beta-D-Galactosyl-beta-1,4-N-acetyl-D-glucosaminylglycopeptide <=> UDP + alpha-D-Galactosyl-1,3-D-galactosylbeta-1,4-N-acetyglucosaminyl- glycopeptide  (cytosol)

184. ATP:L-methione S-adenosyltransferase (rxn03264), EC 2.5.1.6
   H2O + ATP + Selenomethionine <=> Phosphate + PPi + Se-Adenosylselenomethionine  (cytosol)

185. rxn03282, EC 1.1.1.1
   NAD + 5beta-Cholestane-3alpha,7alpha,26-triol <=> NADH + H+ + 3alpha,7alpha-Dihydroxy-5beta-cholestan-26-al  (cytosol)

186. Bilirubin beta-diglucuronide glucuronosohydrolase (rxn03387), EC 3.2.1.31
   2 H2O + 4 H+ + Bilirubin-bisglucuronoside => 2 Glucuronate + D-Urobilinogen  (cytosol)

187. Bilirubin beta-diglucuronide glucuronosohydrolase (rxn11641), EC 1.-.-.-, 3.2.1.31
   2 H2O + 6 H+ + Bilirubin-bisglucuronoside + Donor <=> 2 Glucuronate + D-Urobilinogen + Oxidized donor  (cytosol)

188. Undecaprenyl-diphospho-N-acetylmuramoyl-(N-acetylglucosamine)- (rxn03409), EC 6.3.1.2
   ATP + NH3 + Undecaprenyl-diphospho-N-acetylmuramoyl--N-acetylglucosamine-L-ala-D-glu-meso-2-6-diaminopimeloyl-D-ala-D-ala => ADP + Phosphate + H+ + Undecaprenyl-diphospho-N-acetylmuramoyl-(N-acetylglucosamine)-L-alanyl-D-glutaminyl-meso-2,6-diaminopimeloyl-D-alanyl-D-alanine  (cytosol)

189. L-Alanyl-tRNA:UDP-N-acetylmuramoyl-L-alanyl-D-glutamyl-L-lysyl-D- (rxn06838), EC 2.3.2.10
   Undecaprenyl-diphospho-N-acetylmuramoyl-(N-acetylglucosamine)-L-alanyl-D-glutaminyl-meso-2,6-diaminopimeloyl-D-alanyl-D-alanine + 5 Glycyl-tRNA(Gly) => 5 H+ + Undecaprenyl-diphospho-N-acetylmuramoyl-(N-acetylglucosamine)-L- alanyl-D-glutaminyl-meso-2,6-diaminopimeloyl-(glycyl)5-D-alanyl-D- alanine + 5 tRNA(Gly)  (cytosol)

190. L-Alanyl-tRNA:UDP-N-acetylmuramoyl-L-alanyl-D-glutamyl-L-lysyl-D- (rxn06837), EC 2.3.2.10
   4 H+ + Undecaprenyl-diphospho-N-acetylmuramoyl-(N-acetylglucosamine)-L- alanyl-D-isoglutaminyl-L-lysyl-(glycyl)5-D-alanyl-D-alanine + 5 tRNA(Gly) => Undecaprenyl-diphospho-N-acetylmuramoyl-(N-acetylglucosamine)-L-alanyl-D-isoglutaminyl-L-lysyl-D-alanyl-D-alanine + 5 Glycyl-tRNA(Gly)  (cytosol)

191. L-Alanyl-tRNA:UDP-N-acetylmuramoyl-L-alanyl-D-glutamyl-L-lysyl-D- (rxn06836), EC 2.3.2.10
   Undecaprenyl-diphospho-N-acetylmuramoyl-(N-acetylglucosamine)-L-alanyl-D-glutaminyl-L-lysyl-D-alanyl-D-alanine + 5 Glycyl-tRNA(Gly) => 5 H+ + Undecaprenyl-diphospho-N-acetylmuramoyl-(N-acetylglucosamine)-L- alanyl-D-glutaminyl-L-lysyl-(glycyl)5-D-alanyl-D-alanine + 5 tRNA(Gly)  (cytosol)

192. Gal-beta1->3GalNAc-beta1->4Gal-beta1->4Glc-beta1->1'Cer (rxn03462), EC 3.2.1.23
   H2O + GA1 => Galactose + GA2  (cytosol)

193. beta-D-Galactosyl-1,4-beta-D-glucosylceramide (rxn02495), EC 3.2.1.52
   H2O + GA2 => N-Acetyl-D-chondrosamine + LacCer  (cytosol)

194. Acylneuraminyl hydrolase (rxn03465), EC 3.2.1.18
   H2O + GQ1 => Neu5Ac + GT1b  (cytosol)

195. rxn03467, EC 3.2.1.18
   H2O + GT1b => Neu5Ac + GD1b  (cytosol)

196. rxn03548, EC 1.1.1.1
   trans-3-Chloro-2-propene-1-ol => 2 H+ + 3-Chloroallyl aldehyde  (cytosol)

197. rxn03549, EC 1.1.1.1
   cis-3-Chloro-2-propene-1-ol => 2 H+ + 3-Chloroallyl aldehyde  (cytosol)

198. beta-D-Galactopyranosyl-(13)-N-acetyl-D-hexosamine:phosphate (rxn03634), EC 2.4.1.211
   Phosphate + H+ + Lacto-N-biose <=> N-Acetyl-D-glucosamine + D-Galactose 1-phosphate  (cytosol)